Nutrient uptake > transition metal homeostasis > transport > metal chelator nicotianamine transporter (TCR)
Oryza sativa Japonica Group, MapMan bin assignment (MapMan store resource 541)

Identifier: 25.4.4.2
Parent bin: Nutrient uptake > transition metal homeostasis > transport

Genes assigned to this bin (3):
- LOC4330257 (uncharacterized LOC4330257)
- LOC9272544 (uncharacterized LOC9272544)
- LOC4349793 (uncharacterized LOC4349793)
